Thiamine diphosphate biosynthesis in Streptomyces clavuligerus

Class: Cofactor biosynthesis. Proteins placed by automatic annotation (unreviewed entries).

Sub-pathway: 4-amino-2-methyl-5-diphosphomethylpyrimidine from 5-amino-1-(5-phospho-D-ribosyl)imidazole
Step 2 of 3: hydroxymethylpyrimidine kinase (EC 2.7.1.49); phosphooxymethylpyrimidine kinase (EC 2.7.4.7). Genes: SCLAV_4512 (B5H053)
  4-amino-5-hydroxymethyl-2-methylpyrimidine + ATP = 4-amino-2-methyl-5-(phosphooxymethyl)pyrimidine + ADP + H(+) [RHEA:23096]
  4-amino-2-methyl-5-(phosphooxymethyl)pyrimidine + ATP = 4-amino-2-methyl-5-(diphosphooxymethyl)pyrimidine + ADP [RHEA:19893]

Sub-pathway: thiamine phosphate from 4-amino-2-methyl-5-diphosphomethylpyrimidine and 4-methyl-5-(2-phosphoethyl)-thiazole
Step 1 of 1: thiamine phosphate synthase (EC 2.5.1.3). Genes: thiE (SCLAV_1319, E2PZT9)
  2-[(2R,5Z)-2-carboxy-4-methylthiazol-5(2H)-ylidene]ethyl phosphate + 4-amino-2-methyl-5-(diphosphooxymethyl)pyrimidine + 2 H(+) = thiamine phosphate + CO2 + diphosphate [RHEA:47844]
  2-(2-carboxy-4-methylthiazol-5-yl)ethyl phosphate + 4-amino-2-methyl-5-(diphosphooxymethyl)pyrimidine + 2 H(+) = thiamine phosphate + CO2 + diphosphate [RHEA:47848]
  4-methyl-5-(2-phosphooxyethyl)-thiazole + 4-amino-2-methyl-5-(diphosphooxymethyl)pyrimidine + H(+) = thiamine phosphate + diphosphate [RHEA:22328]

Sub-pathway: thiamine diphosphate from thiamine phosphate
Step 1 of 1: thiamine-phosphate kinase (EC 2.7.4.16). Genes: thiL (SCLAV_4511, E2Q8W8)
  thiamine phosphate + ATP = thiamine diphosphate + ADP [RHEA:15913]

Not placed at a step:
Member: glycine oxidase (EC 1.4.3.19). Genes: SCLAV_1323 (E2PZU3)
  glycine + O2 + H2O = glyoxylate + H2O2 + NH4(+) [RHEA:11532]
Member: phosphomethylpyrimidine synthase (EC 4.1.99.17). Genes: thiA (SCLAV_2863, B5GXD1)
  5-amino-1-(5-phospho-beta-D-ribosyl)imidazole + S-adenosyl-L-methionine = 4-amino-2-methyl-5-(phosphooxymethyl)pyrimidine + CO + 5'-deoxyadenosine + formate + L-methionine + 3 H(+) [RHEA:24840]
Member: thiazole synthase (EC 2.8.1.10). Genes: thiG (SCLAV_1325, B5H1Q0)
  [ThiS sulfur-carrier protein]-C-terminal-Gly-aminoethanethioate + 2-iminoacetate + 1-deoxy-D-xylulose 5-phosphate = [ThiS sulfur-carrier protein]-C-terminal Gly-Gly + 2-[(2R,5Z)-2-carboxy-4-methylthiazol-5(2H)-ylidene]ethyl phosphate + 2 H2O + H(+) [RHEA:26297]
